Glutathione biosynthesis in Pseudomonas panipatensis

Class: Sulfur metabolism. Proteins placed by automatic annotation (unreviewed entries).

Sub-pathway: glutathione from L-cysteine and L-glutamate
Step 1 of 2: glutamate--cysteine ligase (EC 6.3.2.2). Genes: gshA (SAMN05216272_108159, A0A1G8JZP6)
  L-cysteine + L-glutamate + ATP = gamma-L-glutamyl-L-cysteine + ADP + phosphate + H(+) [RHEA:13285]
Step 2 of 2: glutathione synthase (EC 6.3.2.3). Genes: gshB (SAMN05216272_107211, A0A1G8J7J4)
  gamma-L-glutamyl-L-cysteine + glycine + ATP = glutathione + ADP + phosphate + H(+) [RHEA:13557]
